MapMan bin: Cell wall organisation > cutin and suberin > cutin polyester biosynthesis > cutin synthase (CD)
Species: Solanum lycopersicum
Database: MapMan bin assignment (PLAZA 5.0)
Identifier: 21.9.5.2
Parent bin: Cell wall organisation > cutin and suberin > cutin polyester biosynthesis

Genes assigned to this bin (5):
CD1, LOC101245452, LOC101244365, LOC101267033, LOC101252220
